Organism: Tripterygium wilfordii
Source: MapMan bin assignment (PLAZA 5.0)

Genes assigned to this bin (2):
- TWI53G2065
- TWI77G0614

MapMan bin: RNA biosynthesis > RNA polymerase II-dependent transcription > transcription elongation > TFIIs transcription elongation factor
Identifier: 15.3.5.6
Parent bin: RNA biosynthesis > RNA polymerase II-dependent transcription > transcription elongation
